Cell cycle organisation > mitosis and meiosis > sister chromatid separation > cohesin establishment > cohesin cofactor (WAPL)
Oryza sativa ssp. japonica, MapMan bin assignment (PLAZA 5.0)

Identifier: 13.3.4.3.1
Parent bin: Cell cycle organisation > mitosis and meiosis > sister chromatid separation > cohesin establishment

Genes assigned to this bin (1):
- LOC4349005 (wings apart-like protein 2)
